Isopentenyl diphosphate biosynthesis via DXP pathway in Nonomuraea terrae

Class: Isoprenoid biosynthesis. Proteins placed by automatic annotation (unreviewed entries).

Sub-pathway: isopentenyl diphosphate from 1-deoxy-D-xylulose 5-phosphate
Step 1 of 6: 1-deoxy-D-xylulose-5-phosphate reductoisomerase (EC 1.1.1.267). Genes: dxr (E1286_39790, A0A4R4XV47)
  2-C-methyl-D-erythritol 4-phosphate + NADP(+) = 1-deoxy-D-xylulose 5-phosphate + NADPH + H(+) [RHEA:13717]
Step 2 of 6: 2-C-methyl-D-erythritol 4-phosphate cytidylyltransferase (EC 2.7.7.60). Genes: ispD (E1286_30810, A0A4R4YEX8)
  2-C-methyl-D-erythritol 4-phosphate + CTP + H(+) = 4-CDP-2-C-methyl-D-erythritol + diphosphate [RHEA:13429]
Step 3 of 6: 4-(cytidine 5'-diphospho)-2-C-methyl-D-erythritol kinase (EC 2.7.1.148). Genes: ispE (E1286_40630, A0A4R4XU31)
  4-CDP-2-C-methyl-D-erythritol + ATP = 4-CDP-2-C-methyl-D-erythritol 2-phosphate + ADP + H(+) [RHEA:18437]
Step 4 of 6: 2-C-methyl-D-erythritol 2,4-cyclodiphosphate synthase (EC 4.6.1.12). Genes: ispF (E1286_33360, A0A4R4Y9Q6)
  4-CDP-2-C-methyl-D-erythritol 2-phosphate = 2-C-methyl-D-erythritol 2,4-cyclic diphosphate + CMP [RHEA:23864]
Step 5 of 6: (E)-4-hydroxy-3-methylbut-2-enyl-diphosphate synthase (flavodoxin) (EC 1.17.7.3). Genes: ispG (E1286_39785, A0A4R4XV54), ispG (E1286_05665, A0A4R4Z7R6)
  (2E)-4-hydroxy-3-methylbut-2-enyl diphosphate + oxidized [flavodoxin] + H2O + 2 H(+) = 2-C-methyl-D-erythritol 2,4-cyclic diphosphate + reduced [flavodoxin] [RHEA:43604]
Step 6 of 6: 4-hydroxy-3-methylbut-2-enyl diphosphate reductase (EC 1.17.7.4). Genes: ispH (E1286_05675, A0A4V6PE22)
  isopentenyl diphosphate + 2 oxidized [2Fe-2S]-[ferredoxin] + H2O = (2E)-4-hydroxy-3-methylbut-2-enyl diphosphate + 2 reduced [2Fe-2S]-[ferredoxin] + 2 H(+) [RHEA:24488]
  dimethylallyl diphosphate + 2 oxidized [2Fe-2S]-[ferredoxin] + H2O = (2E)-4-hydroxy-3-methylbut-2-enyl diphosphate + 2 reduced [2Fe-2S]-[ferredoxin] + 2 H(+) [RHEA:24825]
Step 6 of 6: 4-hydroxy-3-methylbut-2-enyl diphosphate reductase (EC 1.17.7.4). Genes: ispH (E1286_31490, A0A4V2YKC0)
  dimethylallyl diphosphate + 2 oxidized [2Fe-2S]-[ferredoxin] + H2O = (2E)-4-hydroxy-3-methylbut-2-enyl diphosphate + 2 reduced [2Fe-2S]-[ferredoxin] + 2 H(+) [RHEA:24825]
  isopentenyl diphosphate + 2 oxidized [2Fe-2S]-[ferredoxin] + H2O = (2E)-4-hydroxy-3-methylbut-2-enyl diphosphate + 2 reduced [2Fe-2S]-[ferredoxin] + 2 H(+) [RHEA:24488]
